EMBL GEMs Entomoplasma melaleucae ATCC 49191: Pentose phosphate pathway
Organism: Entomoplasma melaleucae ATCC 49191
9 reactions and 6 genes.
The model file names no subsystems; reactions are grouped by the subsystem or pathway that their identifiers have in BiGG, VMH, KEGG or MetaCyc, so a group may be only a fragment of its pathway.

1. 6-phosphogluconate dehydratase, EC 4.2.1.12
   6-Phospho-D-gluconate → 2-Dehydro-3-deoxy-D-gluconate 6-phosphate + H2O  (cytosol)

2. 2-dehydro-3-deoxy-phosphogluconate aldolase, EC 4.1.2.55
   2-Dehydro-3-deoxy-D-gluconate 6-phosphate → Glyceraldehyde 3-phosphate + Pyruvate  (cytosol)
   Genes: WP_028123946.1

3. Transketolase, EC 2.2.1.1
   Alpha-D-Ribose 5-phosphate + D-Xylulose 5-phosphate ⇌ Glyceraldehyde 3-phosphate + Sedoheptulose 7-phosphate  (cytosol)
   Genes: WP_028124136.1

4. Transketolase, EC 2.2.1.1
   D-Erythrose 4-phosphate + D-Xylulose 5-phosphate ⇌ D-Fructose 6-phosphate + Glyceraldehyde 3-phosphate  (cytosol)
   Genes: WP_028124136.1

5. Phosphofructokinase (s7p), EC 2.7.1.11
   ATP + Sedoheptulose 7-phosphate → ADP + H+ + Sedoheptulose 1,7-bisphosphate  (cytosol)
   Genes: WP_028124602.1

6. Sedoheptulose 1,7-bisphosphate D-glyceraldehyde-3-phosphate-lyase, EC 4.1.2.13
   Sedoheptulose 1,7-bisphosphate ⇌ Dihydroxyacetone phosphate + D-Erythrose 4-phosphate  (cytosol)

7. Glucose 6 phosphate isomerase, EC 5.3.1.9
   D-Glucose 6-phosphate ⇌ Beta D glucose 6 phosphate  (cytosol)
   Genes: WP_028124400.1

8. Ribose-5-phosphate isomerase, EC 5.3.1.6
   Alpha-D-Ribose 5-phosphate ⇌ D-Ribulose 5-phosphate  (cytosol)
   Genes: WP_028124021.1

9. Ribulose 5-phosphate 3-epimerase, EC 5.1.3.1
   D-Ribulose 5-phosphate ⇌ D-Xylulose 5-phosphate  (cytosol)
   Genes: WP_028124427.1

Genes: WP_028123946.1, WP_028124400.1, WP_028124602.1, WP_028124427.1, WP_028124021.1, WP_028124136.1